CLCN3
Organism: Homo sapiens
Modification: phosphorylation
Evidence: text mining, prediction, high-throughput screens or automatic expansion of pathway diagrams; not curated as such by hand; the effect may be indirect
Protein name: H(+)/Cl(-) exchange transporter 3

Proteins and sites reported downstream:
1. KRT18: Ser53 [Sparser; PMID 25537517]